A KEGG organism pathway
Organism: Calditerrivibrio nitroreducens (Prokaryotes > Bacteria > Deferribacterota > Calditerrivibrio)
Genes are placed on KEGG's reference pathway by orthology. The organism may not use every step.

## Reaction sequence 1
Step 1: D-Ribulose 5-phosphate <=> D-Arabinose 5-phosphate. D-Arabinose 5-phosphate <=> D-Ribulose 5-phosphate (R01530, EC 5.3.1.13). Catalysed by arabinose-5-phosphate isomerase: Calni_1435.
Step 2: D-Arabinose 5-phosphate => 3-Deoxy-D-manno-octulosonate 8-phosphate. 3-Deoxy-D-manno-octulosonate 8-phosphate + Orthophosphate <=> Phosphoenolpyruvate + D-Arabinose 5-phosphate + H2O (R03254, EC 2.5.1.55). Catalysed by 2-dehydro-3-deoxyphosphooctonate aldolase (KDO 8-P synthase): Calni_1436.
Step 3: 3-Deoxy-D-manno-octulosonate 8-phosphate => 3-Deoxy-D-manno-octulosonate. 3-Deoxy-D-manno-octulosonate 8-phosphate + H2O <=> 3-Deoxy-D-manno-octulosonate + Orthophosphate (R03350, EC 3.1.3.45). Catalysed by 3-deoxy-D-manno-octulosonate 8-phosphate phosphatase (KDO 8-P phosphatase): Calni_1434.
Step 4: 3-Deoxy-D-manno-octulosonate => CMP-3-deoxy-D-manno-octulosonate. CTP + 3-Deoxy-D-manno-octulosonate <=> Diphosphate + CMP-3-deoxy-D-manno-octulosonate (R03351, EC 2.7.7.38). Catalysed by 3-deoxy-manno-octulosonate cytidylyltransferase (CMP-KDO synthetase): Calni_1438.

## Reaction sequence 2
Step 1: D-Glucose 1-phosphate => dTDP-glucose. dTTP + D-Glucose 1-phosphate <=> Diphosphate + dTDP-glucose (R02328, EC 2.7.7.24). Catalysed by glucose-1-phosphate thymidylyltransferase: Calni_1183.
Step 2: dTDP-glucose => dTDP-4-oxo-6-deoxy-D-glucose. dTDP-glucose <=> dTDP-4-oxo-6-deoxy-D-glucose + H2O (R06513, EC 4.2.1.46). Catalysed by dTDP-glucose 4,6-dehydratase: Calni_0053, Calni_1180.
Step 3: dTDP-4-oxo-6-deoxy-D-glucose <=> dTDP-4-dehydro-beta-L-rhamnose (R06514, EC 5.1.3.13). Catalysed by dTDP-4-dehydrorhamnose 3,5-epimerase: Calni_1162, Calni_1182.
Step 4: dTDP-4-dehydro-beta-L-rhamnose => dTDP-L-rhamnose. dTDP-L-rhamnose + NADP+ <=> dTDP-4-dehydro-beta-L-rhamnose + NADPH + H+ (R02777, EC 1.1.1.133). Catalysed by dTDP-4-dehydrorhamnose reductase: Calni_1181.

## Reaction sequence 3
Step 1: GDP-mannose => GDP-4-dehydro-6-deoxy-D-mannose. GDP-mannose <=> GDP-4-dehydro-6-deoxy-D-mannose + H2O (R00888, EC 4.2.1.47). Catalysed by GDPmannose 4,6-dehydratase: Calni_1168, Calni_1961.
Step 2: GDP-4-dehydro-6-deoxy-D-mannose => GDP-L-fucose. GDP-L-fucose + NADP+ <=> GDP-4-dehydro-6-deoxy-D-mannose + NADPH + H+ (R05692, EC 1.1.1.271). Catalysed by GDP-L-fucose synthase: Calni_1166, Calni_1962.

## Reaction sequence 4 (genes listed for only part of it)
Step 1: Sedoheptulose 7-phosphate <=> D-glycero-beta-D-manno-Heptose 7-phosphate (R05645, EC 5.3.1.28). Catalysed by D-sedoheptulose 7-phosphate isomerase: Calni_1741.
Step 2: D-glycero-beta-D-manno-Heptose 7-phosphate => D-glycero-beta-D-manno-Heptose 1,7-bisphosphate. ATP + D-glycero-beta-D-manno-Heptose 7-phosphate <=> ADP + D-glycero-beta-D-manno-Heptose 1,7-bisphosphate (R05646, EC 2.7.1.167). Catalysed by D-glycero-beta-D-manno-heptose-7-phosphate kinase: Calni_1316.
Step 3: D-glycero-beta-D-manno-Heptose 1,7-bisphosphate => D-glycero-beta-D-manno-Heptose 1-phosphate. D-glycero-beta-D-manno-Heptose 1,7-bisphosphate + H2O <=> D-glycero-beta-D-manno-Heptose 1-phosphate + Orthophosphate (R05647, EC 3.1.3.82). Catalysed by D-glycero-D-manno-heptose 1,7-bisphosphate phosphatase: Calni_0507.
Step 4: D-glycero-beta-D-manno-Heptose 1-phosphate => ADP-D-glycero-beta-D-manno-heptose. ATP + D-glycero-beta-D-manno-Heptose 1-phosphate <=> Diphosphate + ADP-D-glycero-beta-D-manno-heptose (R05644, EC 2.7.7.70). Catalysed by D-glycero-beta-D-manno-heptose 1-phosphate adenylyltransferase: Calni_1740.
Step 5: ADP-D-glycero-beta-D-manno-heptose => ADP-L-glycero-beta-D-manno-heptose. Reaction R05176. No gene is listed for this step.

## Reaction sequence 5 (genes listed for only part of it)
Step 1: UDP-N-acetyl-alpha-D-glucosamine => UDP-N-acetyl-2-amino-2-deoxy-D-glucuronate. UDP-N-acetyl-alpha-D-glucosamine + 2 NAD+ + H2O <=> UDP-N-acetyl-2-amino-2-deoxy-D-glucuronate + 2 NADH + 2 H+ (R00421, EC 1.1.1.136). Catalysed by UDP-N-acetyl-D-glucosamine/UDP-N-acetyl-D-galactosamine dehydrogenase: Calni_0837.
Step 2: UDP-N-acetyl-2-amino-2-deoxy-D-glucuronate => UDP-2-acetamido-2-deoxy-alpha-D-ribo-hex-3-uluronate. UDP-N-acetyl-2-amino-2-deoxy-D-glucuronate + NAD+ <=> UDP-2-acetamido-2-deoxy-alpha-D-ribo-hex-3-uluronate + NADH + H+ (R10140, EC 1.1.1.335). Catalysed by UDP-N-acetyl-2-amino-2-deoxyglucuronate dehydrogenase: Calni_1806.
Step 3: UDP-2-acetamido-2-deoxy-alpha-D-ribo-hex-3-uluronate => UDP-2-acetamido-3-amino-2,3-dideoxy-alpha-D-glucuronate. Reaction R10141. No gene is listed for this step.
Step 4: UDP-2-acetamido-3-amino-2,3-dideoxy-alpha-D-glucuronate => UDP-2,3-diacetamido-2,3-dideoxy-alpha-D-glucuronate. Acetyl-CoA + UDP-2-acetamido-3-amino-2,3-dideoxy-alpha-D-glucuronate <=> CoA + UDP-2,3-diacetamido-2,3-dideoxy-alpha-D-glucuronate (R10100, EC 2.3.1.201). Catalysed by UDP-2-acetamido-3-amino-2,3-dideoxy-glucuronate N-acetyltransferase: Calni_1805.
Step 5: UDP-2,3-diacetamido-2,3-dideoxy-alpha-D-glucuronate <=> UDP-2,3-diacetamido-2,3-dideoxy-alpha-D-mannuronate (R09600, EC 5.1.3.23). Catalysed by UDP-GlcNAc3NAcA epimerase: Calni_1804.

## Reaction sequence 6 (genes listed for only part of it)
Step 1: D-Fructose 6-phosphate => D-Mannose 6-phosphate. Reaction R00772. No gene is listed for this step.
Step 2: D-Mannose 6-phosphate <=> D-Mannose 1-phosphate (R01818, EC 5.4.2.8). Catalysed by mannose-1-phosphate guanylyltransferase / phosphomannomutase: Calni_0991.
Step 3: D-Mannose 1-phosphate <=> GDP-mannose. GTP + D-Mannose 1-phosphate <=> Diphosphate + GDP-mannose (R00885, EC 2.7.7.13). Catalysed by mannose-1-phosphate guanylyltransferase: Calni_1184; mannose-1-phosphate guanylyltransferase / phosphomannomutase: Calni_0991.
Step 4: GDP-mannose => GDP-4-dehydro-6-deoxy-D-mannose. Reaction R00888 (Calni_1168, Calni_1961), as in step 1 of reaction sequence 3.
Step 5: GDP-4-dehydro-6-deoxy-D-mannose => GDP-4-amino-4,6-dideoxy-alpha-D-mannose. GDP-4-amino-4,6-dideoxy-alpha-D-mannose + 2-Oxoglutarate <=> GDP-4-dehydro-6-deoxy-D-mannose + L-Glutamate (R10460, EC 2.6.1.102). Catalysed by perosamine synthetase: Calni_1964.

## Reaction sequence 7 (genes listed for only part of it)
Step 1: UDP-N-acetyl-alpha-D-glucosamine => UDP-2-acetamido-2,6-dideoxy-beta-L-arabino-hexos-4-ulose. UDP-N-acetyl-alpha-D-glucosamine <=> UDP-2-acetamido-2,6-dideoxy-beta-L-arabino-hexos-4-ulose + H2O (R09697, EC 4.2.1.115). Catalysed by UDP-N-acetylglucosamine 4,6-dehydratase: Calni_0709.
Step 2: UDP-2-acetamido-2,6-dideoxy-beta-L-arabino-hexos-4-ulose => UDP-4-amino-4,6-dideoxy-N-acetyl-beta-L-altrosamine. Reaction R09825. No gene is listed for this step.
Step 3: UDP-4-amino-4,6-dideoxy-N-acetyl-beta-L-altrosamine => UDP-2,4-bis(acetamido)-2,4,6-trideoxy-beta-L-altropyranose. UDP-4-amino-4,6-dideoxy-N-acetyl-beta-L-altrosamine + Acetyl-CoA <=> UDP-2,4-bis(acetamido)-2,4,6-trideoxy-beta-L-altropyranose + CoA (R09842, EC 2.3.1.202). Catalysed by UDP-4-amino-4,6-dideoxy-N-acetyl-beta-L-altrosamine N-acetyltransferase: Calni_0722.
Step 4: UDP-2,4-bis(acetamido)-2,4,6-trideoxy-beta-L-altropyranose => 2,4-Bis(acetamido)-2,4,6-trideoxy-beta-L-altropyranose. Reaction R09834. No gene is listed for this step.
Step 5: 2,4-Bis(acetamido)-2,4,6-trideoxy-beta-L-altropyranose => Pseudaminic acid. 2,4-Bis(acetamido)-2,4,6-trideoxy-beta-L-altropyranose + Phosphoenolpyruvate + H2O <=> Pseudaminic acid + Orthophosphate (R09841, EC 2.5.1.97). Catalysed by pseudaminic acid synthase: Calni_0723.
Step 6: Pseudaminic acid => CMP-pseudaminic acid. Reaction R09843. No gene is listed for this step.

## Reaction sequence 8 (genes listed for only part of it)
Step 1: Sedoheptulose 7-phosphate <=> D-glycero-alpha-D-manno-Heptose 7-phosphate (R09769, EC 5.3.1.28). Catalysed by D-sedoheptulose 7-phosphate isomerase: Calni_1741.
Step 2: D-glycero-alpha-D-manno-Heptose 7-phosphate => D-glycero-alpha-D-manno-Heptose 1,7-bisphosphate. Reaction R09770. No gene is listed for this step.
Step 3: D-glycero-alpha-D-manno-Heptose 1,7-bisphosphate => D-glycero-alpha-D-manno-Heptose 1-phosphate. D-glycero-alpha-D-manno-Heptose 1,7-bisphosphate + H2O <=> D-glycero-alpha-D-manno-Heptose 1-phosphate + Orthophosphate (R09771, EC 3.1.3.83). Catalysed by D-glycero-D-manno-heptose 1,7-bisphosphate phosphatase: Calni_0507.
Step 4: D-glycero-alpha-D-manno-Heptose 1-phosphate => GDP-D-glycero-alpha-D-manno-heptose. Reaction R09772. No gene is listed for this step.

## Reaction sequence 9 (genes listed for only part of it)
Step 1: D-Glucose 1-phosphate <=> CDP-glucose. CTP + D-Glucose 1-phosphate <=> Diphosphate + CDP-glucose (R00956, EC 2.7.7.33). Catalysed by glucose-1-phosphate cytidylyltransferase: Calni_1164.
Step 2: CDP-glucose => CDP-4-dehydro-6-deoxy-D-glucose. CDP-glucose <=> CDP-4-dehydro-6-deoxy-D-glucose + H2O (R02426, EC 4.2.1.45). Catalysed by CDP-glucose 4,6-dehydratase: Calni_1163.
Step 3: CDP-4-dehydro-6-deoxy-D-glucose => CDP-4-dehydro-3,6-dideoxy-D-glucose. Reaction R03391 or R03392. No gene is listed for this step.
Step 4: CDP-4-dehydro-3,6-dideoxy-D-glucose => CDP-abequose. Reaction R08711. No gene is listed for this step.

## Further reactions
* UDP-glucose => UDP-glucuronate. UDP-glucose + H2O + 2 NAD+ <=> UDP-glucuronate + 2 NADH + 2 H+ (R00286, EC 1.1.1.22). Catalysed by UDPglucose 6-dehydrogenase: Calni_2007.
* UDP-N-acetyl-D-galactosamine => UDP-N-acetyl-D-galactosaminuronic acid. UDP-N-acetyl-D-galactosamine + 2 NAD+ + H2O <=> UDP-N-acetyl-D-galactosaminuronic acid + 2 NADH + 2 H+ (R06894, EC 1.1.1.-). Catalysed by UDP-N-acetyl-D-glucosamine/UDP-N-acetyl-D-galactosamine dehydrogenase: Calni_0837.
* UDP-N-acetyl-alpha-D-glucosamine <=> UDP-N-acetyl-D-mannosamine (R00420, EC 5.1.3.14). Catalysed by UDP-N-acetylglucosamine 2-epimerase (non-hydrolysing): Calni_1178.
* D-Glucose 1-phosphate <=> UDP-glucose. UTP + D-Glucose 1-phosphate <=> Diphosphate + UDP-glucose (R00289, EC 2.7.7.9). Catalysed by UTP--glucose-1-phosphate uridylyltransferase: Calni_1635.
* N-Acetyl-alpha-D-glucosamine 1-phosphate => UDP-N-acetyl-alpha-D-glucosamine. UTP + N-Acetyl-alpha-D-glucosamine 1-phosphate <=> Diphosphate + UDP-N-acetyl-alpha-D-glucosamine (R00416, EC 2.7.7.23). Catalysed by bifunctional UDP-N-acetylglucosamine pyrophosphorylase / glucosamine-1-phosphate N-acetyltransferase: Calni_0409.

Name of this pathway: O-Antigen nucleotide sugar biosynthesis - Calditerrivibrio nitroreducens
KEGG pathway cni00541
Class: Metabolism > Glycan biosynthesis and metabolism

## Modules complete in this genome
* CMP-KDO biosynthesis, ribulose-5P => CMP-KDO (M00063)
* dTDP-L-Rha biosynthesis, Glc-1P => dTDP-L-Rha (M00793)
* GDP-L-Fuc biosynthesis, GDP-Man => GDP-L-Fuc (M01016)
